# Valine, leucine and isoleucine biosynthesis - Enterococcus silesiacus
KEGG pathway ess00290
Organism: Enterococcus silesiacus (Prokaryotes > Bacteria > Bacilli > Enterococcus)
The steps and any description are KEGG's general ones. This genome's genes are matched to them by orthology.
Class: Metabolism > Amino acid metabolism

Valine/isoleucine biosynthesis, pyruvate => valine / 2-oxobutanoate => isoleucine (module M00019, complete in this genome)
(1) Pyruvate => (S)-2-Acetolactate. (S)-2-Acetolactate + CO2 <=> 2 Pyruvate (R00226, EC 2.2.1.6). Catalysed by acetolactate synthase I/II/III large subunit: ATZ33_02740, ATZ33_07870; acetolactate synthase I/III small subunit: ATZ33_07865.
(2) (S)-2-Acetolactate <=> 3-Hydroxy-3-methyl-2-oxobutanoic acid (R05071, EC 1.1.1.86). Catalysed by ketol-acid reductoisomerase: ATZ33_07860.
(3) 3-Hydroxy-3-methyl-2-oxobutanoic acid <=> (R)-2,3-Dihydroxy-3-methylbutanoate. (R)-2,3-Dihydroxy-3-methylbutanoate + NADP+ <=> 3-Hydroxy-3-methyl-2-oxobutanoic acid + NADPH + H+ (R04440, EC 1.1.1.86). Catalysed by ketol-acid reductoisomerase: ATZ33_07860.
  Alternative to steps 2-3: (S)-2-Acetolactate => (R)-2,3-Dihydroxy-3-methylbutanoate. (R)-2,3-Dihydroxy-3-methylbutanoate + NADP+ <=> (S)-2-Acetolactate + NADPH + H+ (R04439, EC 1.1.1.86). Catalysed by ketol-acid reductoisomerase: ATZ33_07860.
(4) (R)-2,3-Dihydroxy-3-methylbutanoate => 3-Methyl-2-oxobutanoic acid. (R)-2,3-Dihydroxy-3-methylbutanoate <=> 3-Methyl-2-oxobutanoic acid + H2O (R04441, EC 4.2.1.9). Catalysed by dihydroxy-acid dehydratase: ATZ33_07875.
(5) 3-Methyl-2-oxobutanoic acid => L-Valine. L-Valine + 2-Oxoglutarate <=> 3-Methyl-2-oxobutanoic acid + L-Glutamate (R01214, EC 2.6.1.42). Catalysed by branched-chain amino acid aminotransferase: ATZ33_04920.
(6) New starting compound: 2-Oxobutanoate => (S)-2-Aceto-2-hydroxybutanoate. Pyruvate + 2-Oxobutanoate <=> (S)-2-Aceto-2-hydroxybutanoate + CO2 (R08648, EC 2.2.1.6). Catalysed by acetolactate synthase I/II/III large subunit: ATZ33_02740, ATZ33_07870; acetolactate synthase I/III small subunit: ATZ33_07865.
(7) (S)-2-Aceto-2-hydroxybutanoate <=> (R)-3-Hydroxy-3-methyl-2-oxopentanoate (R05069, EC 1.1.1.86). Catalysed by ketol-acid reductoisomerase: ATZ33_07860.
(8) (R)-3-Hydroxy-3-methyl-2-oxopentanoate <=> (R)-2,3-Dihydroxy-3-methylpentanoate. (R)-2,3-Dihydroxy-3-methylpentanoate + NADP+ <=> (R)-3-Hydroxy-3-methyl-2-oxopentanoate + NADPH + H+ (R05068, EC 1.1.1.86). Catalysed by ketol-acid reductoisomerase: ATZ33_07860.
(9) (R)-2,3-Dihydroxy-3-methylpentanoate => (S)-3-Methyl-2-oxopentanoic acid. (R)-2,3-Dihydroxy-3-methylpentanoate <=> (S)-3-Methyl-2-oxopentanoic acid + H2O (R05070, EC 4.2.1.9). Catalysed by dihydroxy-acid dehydratase: ATZ33_07875.
(10) (S)-3-Methyl-2-oxopentanoic acid => L-Isoleucine. L-Isoleucine + 2-Oxoglutarate <=> (S)-3-Methyl-2-oxopentanoic acid + L-Glutamate (R02199, EC 2.6.1.42). Catalysed by branched-chain amino acid aminotransferase: ATZ33_04920.

Leucine biosynthesis, 2-oxoisovalerate => 2-oxoisocaproate (module M00432, complete in this genome)
(1) 3-Methyl-2-oxobutanoic acid + Acetyl-CoA => alpha-Isopropylmalate. alpha-Isopropylmalate + CoA <=> Acetyl-CoA + 3-Methyl-2-oxobutanoic acid + H2O (R01213, EC 2.3.3.13). Catalysed by 2-isopropylmalate synthase: ATZ33_01210.
(2) alpha-Isopropylmalate <=> (2R,3S)-3-Isopropylmalate. alpha-Isopropylmalate <=> 2-Isopropylmaleate + H2O (R03968, EC 4.2.1.33). Catalysed by 3-isopropylmalate/(R)-2-methylmalate dehydratase large subunit: ATZ33_01220; 3-isopropylmalate/(R)-2-methylmalate dehydratase small subunit: leuD (ATZ33_01225). Then: (2R,3S)-3-Isopropylmalate <=> 2-Isopropylmaleate + H2O (R04001, EC 4.2.1.33). Catalysed by 3-isopropylmalate/(R)-2-methylmalate dehydratase large subunit: ATZ33_01220; 3-isopropylmalate/(R)-2-methylmalate dehydratase small subunit: leuD.
(3) (2R,3S)-3-Isopropylmalate => 4-Methyl-2-oxopentanoate. (2R,3S)-3-Isopropylmalate + NAD+ <=> (2S)-2-Isopropyl-3-oxosuccinate + NADH + H+ (R04426, EC 1.1.1.85). Catalysed by 3-isopropylmalate dehydrogenase: ATZ33_01215. Then: 4-Methyl-2-oxopentanoate + CO2 <=> (2S)-2-Isopropyl-3-oxosuccinate (R01652). Non-enzymatic.

Isoleucine biosynthesis, pyruvate => 2-oxobutanoate (module M00535, partly present)
(1) Pyruvate => (R)-2-Methylmalate. Reaction R07399. No gene is listed for this step.
(2) (R)-2-Methylmalate => 2-Methylmaleate. (R)-2-Methylmalate <=> 2-Methylmaleate + H2O (R03896, EC 4.2.1.35). Catalysed by 3-isopropylmalate/(R)-2-methylmalate dehydratase large subunit: ATZ33_01220; 3-isopropylmalate/(R)-2-methylmalate dehydratase small subunit: leuD.
(3) 2-Methylmaleate => D-erythro-3-Methylmalate. 2-Methylmaleate + H2O <=> D-erythro-3-Methylmalate (R03898, EC 4.2.1.35). Catalysed by 3-isopropylmalate/(R)-2-methylmalate dehydratase large subunit: ATZ33_01220; 3-isopropylmalate/(R)-2-methylmalate dehydratase small subunit: leuD.
(4) D-erythro-3-Methylmalate => 2-Oxobutanoate. 2-Oxobutanoate + CO2 + NADH + H+ <=> D-erythro-3-Methylmalate + NAD+ (R00994, EC 1.1.1.85). Catalysed by 3-isopropylmalate dehydrogenase: ATZ33_01215.

Further reactions
  L-Threonine => 2-Oxobutanoate. L-Threonine <=> 2-Oxobutanoate + Ammonia (R00996, EC 4.3.1.19). Catalysed by threonine dehydratase: ATZ33_07855.
  3-Methyl-2-oxobutanoic acid <=> L-Valine. L-Valine + Pyruvate <=> 3-Methyl-2-oxobutanoic acid + L-Alanine (R01215, EC 2.6.1.66). Catalysed by alanine-synthesizing transaminase: ATZ33_02930.
  L-Leucine <=> 4-Methyl-2-oxopentanoate. L-Leucine + 2-Oxoglutarate <=> 4-Methyl-2-oxopentanoate + L-Glutamate (R01090, EC 2.6.1.42). Catalysed by branched-chain amino acid aminotransferase: ATZ33_04920.

Compounds on the reference map, across all species
Pyruvate; Acetyl-CoA; 2-Oxobutanoate; L-Leucine; 3-Methyl-2-oxobutanoic acid; L-Valine; L-Threonine; 4-Methyl-2-oxopentanoate; L-Isoleucine; (S)-3-Methyl-2-oxopentanoic acid; 2-Methylmaleate; alpha-Isopropylmalate; (R)-2-Methylmalate; 2-Isopropylmaleate; 3-Hydroxy-3-methyl-2-oxobutanoic acid; (2S)-2-Isopropyl-3-oxosuccinate; (R)-2,3-Dihydroxy-3-methylbutanoate; (2R,3S)-3-Isopropylmalate; (S)-2-Aceto-2-hydroxybutanoate; (R)-2,3-Dihydroxy-3-methylpentanoate; (S)-2-Acetolactate; D-erythro-3-Methylmalate; (R)-3-Hydroxy-3-methyl-2-oxopentanoate

Modules complete in this genome
  Valine/isoleucine biosynthesis, pyruvate => valine / 2-oxobutanoate => isoleucine (M00019)
  Isoleucine biosynthesis, threonine => 2-oxobutanoate => isoleucine (M00570)
  Leucine biosynthesis, 2-oxoisovalerate => 2-oxoisocaproate (M00432)

Related pathways
  Glycine, serine and threonine metabolism; Valine, leucine and isoleucine degradation; Pyruvate metabolism
